Aureimonas altamirensis C2P003

Carbohydrate-active enzymes of this genome, by CAZy family (locus or protein name [GenBank protein]).
Taxonomy ID: 370622
Lineage: cellular organisms; Bacteria; Pseudomonadati; Pseudomonadota; Alphaproteobacteria; Hyphomicrobiales; Aurantimonadaceae; Aureimonas
Glycoside Hydrolases (GH) in 39 proteins; GlycosylTransferases (GT) in 58 proteins; Carbohydrate Esterases (CE) in 6 proteins; Carbohydrate-Binding Modules (CBM) in 6 proteins

GH3
  LUX29_11170 (NagZ) [UHD43679.1]
GH8
  LUX29_02425 [UHD46121.1]
GH13
  LUX29_20815 (TreY) [UHD45405.1]
  LUX29_06685 (TreS) [UHD46877.1]
  LUX29_06680 [UHD46876.1]
GH15
  LUX29_13345 [UHD44056.1]
  LUX29_19195 [UHD45115.1]
  LUX29_16005 [UHD44537.1]
GH16
  LUX29_21645 [UHD45557.1]
GH18+GH18+GH18
  LUX29_18905 (fragment) [UHD45068.1]
GH19
  LUX29_20485 [UHD45340.1]
GH23
  LUX29_17625 [UHD47900.1]
  LUX29_20005 [UHD45258.1]
  LUX29_03725 [UHD47708.1]
  LUX29_21155 [UHD45466.1]
  LUX29_10505 [UHD47558.1]
  LUX29_08675 [UHD47233.1]
  LUX29_13740 [UHD44125.1]
  LUX29_20790 [UHD45400.1]
GH24
  LUX29_13140 [UHD44021.1]
  LUX29_18035 [UHD44903.1]
  LUX29_17790 [UHD44858.1]
  LUX29_12415 (fragment) [UHD43893.1]
  LUX29_09615 [UHD47400.1]
GH25
  LUX29_10485 [UHD47555.1]
GH51
  LUX29_01000 [UHD45868.1]
GH77
  LUX29_20820 (MalQ) [UHD45406.1]
GH103
  LUX29_08720 [UHD47242.1]
  LUX29_10480 [UHD47554.1]
  LUX29_10175 [UHD47802.1]
  LUX29_02235 [UHD46088.1]
GH159
  LUX29_00970 [UHD45863.1]
GH186
  LUX29_03050 [UHD46231.1]
  LUX29_21730 [UHD45571.1]
GHnc
  LUX29_10890 [UHD47811.1]
GT1
  LUX29_14315 [UHD44232.1]
  LUX29_07820 [UHD47081.1]
  LUX29_14290 [UHD44227.1]
GT2
  LUX29_21635 [UHD45555.1]
  LUX29_14095 [UHD44190.1]
  LUX29_21655 [UHD45559.1]
  LUX29_14115 [UHD44194.1]
  LUX29_15755 [UHD44494.1]
  LUX29_21660 [UHD45560.1]
  LUX29_15790 [UHD44500.1]
  LUX29_21625 [UHD45553.1]
  LUX29_21740 (MdoH) [UHD45573.1]
  LUX29_02570 [UHD46146.1]
  LUX29_21630 [UHD45554.1]
  LUX29_15795 [UHD44501.1]
  LUX29_20440 [UHD45334.1]
  LUX29_01280 [UHD45921.1]
  LUX29_02415 (BcsA) [UHD46119.1]
GT2+GTnc+GT4
  LUX29_06810 [UHD46900.1]
GT4
  LUX29_14080 [UHD44187.1]
  LUX29_12620 [UHD43928.1]
  LUX29_05945 [UHD46740.1]
  LUX29_02575 [UHD46147.1]
  LUX29_14295 [UHD44228.1]
  LUX29_07290 [UHD46989.1]
  LUX29_14085 [UHD44188.1]
  LUX29_07295 [UHD46990.1]
  LUX29_12770 [UHD43957.1]
  LUX29_14320 [UHD44233.1]
  LUX29_14090 [UHD44189.1]
  LUX29_02275 (fragment) [UHD47684.1]
  LUX29_15855 [UHD44511.1]
GT5
  LUX29_07755 (GlgA) [UHD47760.1]
GT19
  LUX29_14965 (LpxB) [UHD44349.1]
GT20
  LUX29_01235 [UHD45912.1]
GT25
  LUX29_09445 [UHD47367.1]
  LUX29_07155 [UHD46964.1]
  LUX29_05425 [UHD46650.1]
GT26
  LUX29_15240 [UHD44400.1]
  LUX29_17420 [UHD44791.1]
GT28
  LUX29_10560 (MurG) [UHD47568.1]
GT30
  LUX29_07680 (WaaA) [UHD47061.1]
GT35
  LUX29_07765 [UHD47761.1]
GT41
  LUX29_10445 [UHD47547.1]
  LUX29_10440 [UHD47546.1]
GT51
  LUX29_20780 (MtgA) [UHD45399.1]
  LUX29_15350 [UHD44420.1]
  LUX29_02150 [UHD46074.1]
  LUX29_17110 (PbpC) [UHD44734.1]
  LUX29_17890 [UHD44878.1]
GT119
  LUX29_10555 (FtsW) [UHD47567.1]
GT121
  LUX29_09450 [UHD47368.1]
GTnc
  LUX29_21640 [UHD45556.1]
  LUX29_22135 [UHD45648.1]
  LUX29_09115 [UHD47310.1]
  LUX29_14100 [UHD44191.1]
CE4
  LUX29_11855 [UHD43797.1]
  LUX29_01430 [UHD45947.1]
  LUX29_00725 [UHD45818.1]
  LUX29_12935 (PuuE) [UHD43986.1]
CE9
  LUX29_13970 (NagA) [UHD44166.1]
CE11
  LUX29_10595 (LpxC) [UHD47575.1]
CBM48+GH13
  LUX29_07740 (GlgX) [UHD47068.1]
  LUX29_07955 (GlgX) [UHD47764.1]
  LUX29_20830 (TreZ) (fragment) [UHD45408.1]
  LUX29_06690 (GlgB) [UHD46878.1]
CBM50
  LUX29_11205 [UHD43686.1]
  LUX29_15595 [UHD44466.1]